7,8-dihydroneopterin triphosphate biosynthesis in Exophiala aquamarina CBS 119918

Class: Cofactor biosynthesis. Proteins placed by automatic annotation (unreviewed entries).

Other members. Genes: A1O9_12426 (A0A072NUG4)
